superpathway of polyamine biosynthesis II

Organism: Brachypodium distachyon
Source: BrachypodiumCyc table of 20230103 (computationally predicted pathway/genome database)

Reaction steps:
[putrescine biosynthesis II]
1. L-arginine + H+ => agmatine + CO2 (EC 4.1.1.19; ARGDECARBOX-RXN; location: periplasm (sensu Gram-negative Bacteria), cytosol)
   enzyme: arginine decarboxylase, biosynthetic, encoded by Bradi1g01810, Bradi1g50067, Bradi2g16680
2. H2O + agmatine => ammonium + N-carbamoylputrescine (EC 3.5.3.12; AGMATINE-DEIMINASE-RXN)
   enzyme: agmatine deaminase, encoded by Bradi4g28837, Bradi5g12810
3. 2 H+ + N-carbamoylputrescine + H2O => putrescine + CO2 + ammonium (EC 3.5.1.53; N-CARBAMOYLPUTRESCINE-AMIDASE-RXN)
   enzyme: N-carbamoylputrescine amidohydrolase, encoded by Bradi3g44960
[putrescine biosynthesis III]
4. H2O + L-arginine => urea + L-ornithine (EC 3.5.3.1; ARGINASE-RXN)
   enzyme: arginase, encoded by Bradi5g02160
5. L-ornithine + H+ => putrescine + CO2 (EC 4.1.1.17; ORNDECARBOX-RXN)
   enzyme: ornithine decarboxylase, encoded by Bradi4g36810, Bradi4g36840, Bradi4g36870
[spermidine biosynthesis I]
6. S-adenosyl-L-methionine + H+ => S-adenosyl 3-(methylsulfanyl)propylamine + CO2 (EC 4.1.1.50; SAMDECARB-RXN)
   enzyme: S-adenosylmethionine decarboxylase, encoded by Bradi3g48490, Bradi4g30637, Bradi5g14640
7. putrescine + S-adenosyl 3-(methylsulfanyl)propylamine => H+ + spermidine + S-methyl-5'-thioadenosine (EC 2.5.1.16; SPERMIDINESYN-RXN)
   enzyme: spermidine synthase, encoded by Bradi1g52557, Bradi1g76787, Bradi3g09540, Bradi3g11150
8. spermidine + S-adenosyl 3-(methylsulfanyl)propylamine => H+ + spermine + S-methyl-5'-thioadenosine (EC 2.5.1.22; SPERMINE-SYNTHASE-RXN)
   enzyme: spermine synthase, encoded by Bradi1g38687, Bradi3g09540

Genes (18): Bradi1g01810, Bradi1g50067, Bradi2g16680, Bradi4g28837, Bradi5g12810, Bradi3g44960, Bradi5g02160, Bradi4g36810, Bradi4g36840, Bradi4g36870, Bradi3g48490, Bradi4g30637, Bradi5g14640, Bradi1g52557, Bradi1g76787, Bradi3g09540, Bradi3g11150, Bradi1g38687

Identifier: POLYAMINSYN3-PWY
Synonyms: polyamn
Pathway class: Amide, Amidine, Amine, and Polyamine Biosynthesis
Sub-pathways: spermidine biosynthesis I; putrescine biosynthesis III; putrescine biosynthesis II
Evidence in the reference record: computational

Summary (from the reference record of this pathway):
The polyamines (the most common of which are putrescine, spermidine, and spermine) are a group of positively charged organic polycations that are involved in many biological processes, including binding to nucleic acids, stabilizing membranes, and stimulating several enzymes [PMID 3157043, 4873311, 1409623, 2185470]. While it is clear that polyamines are essential for normal cell growth, we still do not fully understand their specific molecular functions in vivo [PMID 3157043]. putrescine and spermidine are found in all life forms, and spermine is found mostly in eukaryotes. In plants, the biosynthesis of polyamines proceeds through N-carbamoylputrescine. The enzyme involved in reaction from N-carbamoylputrescine to putrescine has recently been described [PMID 12435743].
